AGORA2 Klebsiella oxytoca CAV1099: Pentose and glucuronate interconversions
Organism: Klebsiella oxytoca CAV1099
17 reactions and 21 genes.
Reactions are grouped by the subsystem they have in other AGORA2 strains.

- D-ribulose 5-phosphate(2-) <=> D-Arabinose 5-phosphate in the cytoplasm. arabinose-5-phosphate isomerase (EC 5.3.1.13), encoded by Klebsiella_oxytoca_CAV1099__.RAST.CDS.4082.
- D-Arabitol + NAD+ <=> H+ + NADH + D-xylulose in the cytoplasm. D-arabitol dehydrogenase (EC 1.1.1.11), encoded by Klebsiella_oxytoca_CAV1099__.RAST.CDS.5533.
- aldehydo-D-xylose <=> D-xylulose in the cytoplasm. xylose isomerase (EC 5.3.1.5), encoded by Klebsiella_oxytoca_CAV1099__.RAST.CDS.3723.
- D-Altronate => 2-Dehydro-3-deoxy-D-gluconate + H2O in the cytoplasm. altronate hydrolase (EC 4.2.1.7), encoded by Klebsiella_oxytoca_CAV1099__.RAST.CDS.4171.
- 2-Dehydro-3-deoxy-D-gluconate + ATP => 2-Dehydro-3-deoxy-D-gluconate 6-phosphate + ADP + H+ in the cytoplasm. 2-dehydro-3-deoxygluconokinase (EC 2.7.1.178, 2.7.1.45), encoded by Klebsiella_oxytoca_CAV1099__.RAST.CDS.3781.
- L-arabinose <=> L-Ribulose in the cytoplasm. L-arabinose isomerase (EC 5.3.1.4), encoded by Klebsiella_oxytoca_CAV1099__.RAST.CDS.2619.
- D-glucuronate <=> D-Fructuronate in the cytoplasm. glucuronate isomerase (D-glucuronate) (EC 5.3.1.12), encoded by Klebsiella_oxytoca_CAV1099__.RAST.CDS.4170.
- D-Mannonate + NAD+ <=> D-Fructuronate + H+ + NADH in the cytoplasm. Mannonate oxidoreductase (EC 1.1.1.57), encoded by Klebsiella_oxytoca_CAV1099__.RAST.CDS.5447 or Klebsiella_oxytoca_CAV1099__.RAST.CDS.2389 or Klebsiella_oxytoca_CAV1099__.RAST.CDS.322.
- D-Galacturonate <=> D-Tagaturonate in the cytoplasm. glucuronate isomerase (D-galacturonate) (EC 5.3.1.12), encoded by Klebsiella_oxytoca_CAV1099__.RAST.CDS.4170.
- D-Altronate + NAD+ <=> H+ + NADH + D-Tagaturonate in the cytoplasm. tagaturonate reductase (EC 1.1.1.58), encoded by Klebsiella_oxytoca_CAV1099__.RAST.CDS.2764 or Klebsiella_oxytoca_CAV1099__.RAST.CDS.402.
- 3-keto-L-gulonate-6-phosphate + H+ => CO2 + L-Xylulose 5-phosphate in the cytoplasm. 3-keto-L-gulonate 6-phosphate decarboxylase (EC 4.1.1.85), encoded by Klebsiella_oxytoca_CAV1099__.RAST.CDS.3006.
- L-Ribulose 5-phosphate <=> L-Xylulose 5-phosphate in the cytoplasm. L-ribulose-5-phosphate 3-epimerase, encoded by Klebsiella_oxytoca_CAV1099__.RAST.CDS.3005.
- H+ + (R)-lactaldehyde + NADPH <=> (R)-propane-1,2-diol + NADP+ in the cytoplasm. Lacaldehyde reductase (R-propane-1,2-diol forming), NADPH (EC 1.1.1.21), encoded by Klebsiella_oxytoca_CAV1099__.RAST.CDS.4653.
- D-Mannonate => 2-Dehydro-3-deoxy-D-gluconate + H2O in the cytoplasm. D-mannonate hydrolyase (EC 4.2.1.8), encoded by Klebsiella_oxytoca_CAV1099__.RAST.CDS.2388 or Klebsiella_oxytoca_CAV1099__.RAST.CDS.4069.
- L-Ribulose 5-phosphate <=> D-xylulose 5-phosphate(2-) in the cytoplasm. L-ribulose-phosphate 4-epimerase (EC 5.1.3.4), encoded by Klebsiella_oxytoca_CAV1099__.RAST.CDS.1733 or Klebsiella_oxytoca_CAV1099__.RAST.CDS.2620.
- NAD+ + D-ribitol <=> H+ + NADH + D-ribulose in the cytoplasm. ribitol dehydrogenase (EC 1.1.1.56), encoded by Klebsiella_oxytoca_CAV1099__.RAST.CDS.5530.
- ATP + L-xylulose <=> ADP + H+ + L-Xylulose 1-phosphate in the cytoplasm. Rhamnulokinase (EC 2.7.1.5), encoded by Klebsiella_oxytoca_CAV1099__.RAST.CDS.3376.